Peptidoglycan recycling in Ruegeria halocynthiae

Class: Cell wall biogenesis. Proteins placed by automatic annotation (unreviewed entries).

Member: anhydro-N-acetylmuramic acid kinase (EC 2.7.1.170). Genes: anmK (SAMN05444358_101514, A0A1H2SM36)
  1,6-anhydro-N-acetyl-beta-muramate + ATP + H2O = N-acetyl-D-muramate 6-phosphate + ADP + H(+) [RHEA:24952]
